IMP biosynthesis via de novo pathway in Manacus vitellinus

Class: Purine metabolism. Proteins placed by automatic annotation (unreviewed entries).

Sub-pathway: 5-amino-1-(5-phospho-D-ribosyl)imidazole from N(2)-formyl-N(1)-(5-phospho-D-ribosyl)glycinamide
Step 2 of 2: phosphoribosylformylglycinamidine cyclo-ligase (EC 6.3.3.1); phosphoribosylamine--glycine ligase (EC 6.3.4.13); phosphoribosylglycinamide formyltransferase 1 (EC 2.1.2.2). Genes: N305_12145 (A0A093SJL9)
  2-formamido-N(1)-(5-O-phospho-beta-D-ribosyl)acetamidine + ATP = 5-amino-1-(5-phospho-beta-D-ribosyl)imidazole + ADP + phosphate + H(+) [RHEA:23032]
  5-phospho-beta-D-ribosylamine + glycine + ATP = N(1)-(5-phospho-beta-D-ribosyl)glycinamide + ADP + phosphate + H(+) [RHEA:17453]
  N(1)-(5-phospho-beta-D-ribosyl)glycinamide + (6R)-10-formyltetrahydrofolate = N(2)-formyl-N(1)-(5-phospho-beta-D-ribosyl)glycinamide + (6S)-5,6,7,8-tetrahydrofolate + H(+) [RHEA:15053]

Sub-pathway: 5-amino-1-(5-phospho-D-ribosyl)imidazole-4-carboxamide from 5-amino-1-(5-phospho-D-ribosyl)imidazole-4-carboxylate
Step 2 of 2: adenylosuccinate lyase (EC 4.3.2.2). Genes: N305_13997 (A0A093SXP8)
  N(6)-(1,2-dicarboxyethyl)-AMP = fumarate + AMP [RHEA:16853]
  (2S)-2-[5-amino-1-(5-phospho-beta-D-ribosyl)imidazole-4-carboxamido]succinate = 5-amino-1-(5-phospho-beta-D-ribosyl)imidazole-4-carboxamide + fumarate [RHEA:23920]

Sub-pathway: IMP from 5-formamido-1-(5-phospho-D-ribosyl)imidazole-4-carboxamide
Step 1 of 1: IMP cyclohydrolase (EC 3.5.4.10); phosphoribosylaminoimidazolecarboxamide formyltransferase (EC 2.1.2.3). Genes: N305_00654 (A0A093S1S0)
  IMP + H2O = 5-formamido-1-(5-phospho-D-ribosyl)imidazole-4-carboxamide [RHEA:18445]
  (6R)-10-formyltetrahydrofolate + 5-amino-1-(5-phospho-beta-D-ribosyl)imidazole-4-carboxamide = 5-formamido-1-(5-phospho-D-ribosyl)imidazole-4-carboxamide + (6S)-5,6,7,8-tetrahydrofolate [RHEA:22192]
  10-formyldihydrofolate + 5-amino-1-(5-phospho-beta-D-ribosyl)imidazole-4-carboxamide = 5-formamido-1-(5-phospho-D-ribosyl)imidazole-4-carboxamide + 7,8-dihydrofolate [RHEA:59144]

Sub-pathway: N(1)-(5-phospho-D-ribosyl)glycinamide from 5-phospho-alpha-D-ribose 1-diphosphate
Step 1 of 2: amidophosphoribosyltransferase (EC 2.4.2.14). Genes: N305_05165 (A0A093QIN3)
  5-phospho-beta-D-ribosylamine + L-glutamate + diphosphate = 5-phospho-alpha-D-ribose 1-diphosphate + L-glutamine + H2O [RHEA:14905]

Not placed at a step:
Other members. Genes: N305_12146 (A0A093Q8X3), N305_05167 (A0A093SMQ0)
